Organism: Xylaria grammica. Proteins placed by automatic annotation (unreviewed entries).

Sub-pathway: protoheme from protoporphyrin-IX
Step 1 of 1: protoporphyrin ferrochelatase (EC 4.98.1.1). Genes: EKO27_g344 (A0A439DJZ9)
  heme b + 2 H(+) = protoporphyrin IX + Fe(2+) [RHEA:22584]

Pathway: protoheme biosynthesis (porphyrin-containing compound metabolism) in Xylaria grammica.
